Organism: Asparagus officinalis
Source: MapMan bin assignment (PLAZA 5.0)

Genes assigned to this bin (1):
- evm.TU.AsparagusV1_03.1225.V1.1

MapMan bin: Cell cycle organisation > cell cycle control > cyclin-dependent regulation > cyclin activities > cyclin (CYCJ)
Identifier: 13.1.1.1.6
Parent bin: Cell cycle organisation > cell cycle control > cyclin-dependent regulation > cyclin activities
